Organism: Streptomyces dioscori. Proteins placed by automatic annotation (unreviewed entries).

Member: phosphoenolpyruvate carboxykinase (GTP) (EC 4.1.1.32). Genes: pckG (C6Y14_31640, A0A2P8PZL1)
  oxaloacetate + GTP = phosphoenolpyruvate + GDP + CO2 [RHEA:10388]
Member: fructose-bisphosphatase (EC 3.1.3.11). Genes: glpX (C6Y14_31340, A0A2P8PZE8)
  beta-D-fructose 1,6-bisphosphate + H2O = beta-D-fructose 6-phosphate + phosphate [RHEA:11064]
Member: pyruvate, water dikinase (EC 2.7.9.2). Genes: C6Y14_01340 (A0A2P8QEW9)
  pyruvate + ATP + H2O = phosphoenolpyruvate + AMP + phosphate + 2 H(+) [RHEA:11364]
Member: glucose-6-phosphate isomerase (EC 5.3.1.9). Genes: pgi (C6Y14_30600, A0A2P8Q0Q5), pgi (C6Y14_17590, A0A2P8Q7J5)
  alpha-D-glucose 6-phosphate = beta-D-fructose 6-phosphate [RHEA:11816]
Member: triose-phosphate isomerase (EC 5.3.1.1). Genes: tpiA (C6Y14_17575, A0A2P8Q7I6), C6Y14_01885 (A0A2P8QF76)
  D-glyceraldehyde 3-phosphate = dihydroxyacetone phosphate [RHEA:18585]

Pathway: gluconeogenesis (carbohydrate biosynthesis) in Streptomyces dioscori.
